EMBL GEMs Angelakisella massiliensis Marseille P3217: Glycolysis / Gluconeogenesis
Organism: Angelakisella massiliensis Marseille P3217
22 reactions and 25 genes.
The model file names no subsystems; reactions are grouped by the subsystem or pathway that their identifiers have in BiGG, VMH, KEGG or MetaCyc, so a group may be only a fragment of its pathway.

1. Alcohol dehydrogenase (ethanol, NADP) (ALCD2y), EC 1.1.1.1, 1.1.1.184, 1.1.1.2
   Ethanol + NADP+ <=> Acetaldehyde + H+ + NADPH  (cytosol)
   Genes: WP_071430872.1

2. Enolase (ENO), EC 4.2.1.11
   D-Glycerate 2-phosphate <=> H2O + Phosphoenolpyruvate  (cytosol)
   Genes: WP_071431391.1

3. Pyruvate kinase (PYK), EC 2.7.1.40
   ADP + H+ + Phosphoenolpyruvate => ATP + Pyruvate  (cytosol)
   Genes: WP_071430111.1

4. L-lactate dehydrogenase (LDH_L), EC 1.1.1.27
   L-Lactate + NAD+ <=> H+ + NADH + Pyruvate  (cytosol)
   Genes: WP_071432968.1

5. Glucose 6 phosphate isomerase (G6PI3), EC 5.3.1.9
   Beta D glucose 6 phosphate <=> D-Fructose 6-phosphate  (cytosol)

6. Fructose 6-phosphate aldolase (F6PA), EC 4.1.2
   D-Fructose 6-phosphate <=> Dihydroxyacetone + Glyceraldehyde 3-phosphate  (cytosol)

7. Fructose-bisphosphate aldolase (FBA), EC 4.1.2.13
   D-Fructose 1,6-bisphosphate <=> Dihydroxyacetone phosphate + Glyceraldehyde 3-phosphate  (cytosol)
   Genes: WP_071429407.1 or WP_071435125.1

8. Triose-phosphate isomerase (TPI), EC 5.3.1.1
   Dihydroxyacetone phosphate <=> Glyceraldehyde 3-phosphate  (cytosol)
   Genes: WP_071430811.1

9. Glyceraldehyde-3-phosphate dehydrogenase (GAPD), EC 1.2.1.59
   Glyceraldehyde 3-phosphate + NAD+ + Phosphate <=> 3-Phospho-D-glyceroyl phosphate + H+ + NADH  (cytosol)
   Genes: WP_071431406.1

10. Phosphoglycerate kinase (PGK), EC 2.7.2.3
   3-Phospho-D-glycerate + ATP <=> 3-Phospho-D-glyceroyl phosphate + ADP  (cytosol)
   Genes: WP_071430815.1

11. Phosphofructokinase (PFK), EC 2.7.1.11
   ATP + D-Fructose 6-phosphate => ADP + D-Fructose 1,6-bisphosphate + H+  (cytosol)
   Genes: WP_071433151.1

12. Fructose-bisphosphatase (FBP), EC 3.1.3.11
   D-Fructose 1,6-bisphosphate + H2O => D-Fructose 6-phosphate + Phosphate  (cytosol)
   Genes: WP_071433619.1

13. Glucose-6-phosphate isomerase (PGI), EC 5.3.1.9
   D-Glucose 6-phosphate <=> D-Fructose 6-phosphate  (cytosol)
   Genes: WP_071431425.1

14. PEPCK re (PEPCK_re), EC 4.1.1.32
   GTP + Oxaloacetate => CO2 + GDP + Phosphoenolpyruvate  (cytosol)
   Genes: WP_071435058.1

15. Phosphoglycerate mutase (PGM), EC 5.4.2.12
   D-Glycerate 2-phosphate <=> 3-Phospho-D-glycerate  (cytosol)
   Genes: WP_071430809.1 or WP_071432199.1 or WP_083389788.1 or WP_083389879.1

16. Glucose-6-phosphate phosphatase (G6PP), EC 3.1.3.9
   D-Glucose 6-phosphate + H2O => D-Glucose + Phosphate  (cytosol)
   Genes: WP_071432482.1

17. Hexokinase (D-glucose:ATP) (HEX1), EC 2.7.1.2
   ATP + D-Glucose => ADP + D-Glucose 6-phosphate + H+  (cytosol)
   Genes: WP_071434219.1

18. 1,4-alpha-glucan branching enzyme (glycogen -> bglycogen) (GLBRAN2), EC 2.4.1.18
   Glycogen => Branching glycogen  (cytosol)
   Genes: WP_071433995.1

19. Glycogen phosphorylase (GLCP2), EC 2.4.1.1
   Branching glycogen + Phosphate => D-Glucose 1-phosphate  (cytosol)
   Genes: WP_071429242.1 or WP_071430208.1

20. Glucose-1-phosphate adenylyltransferase (GLGC), EC 2.7.7.27
   ATP + D-Glucose 1-phosphate + H+ => ADPglucose + Diphosphate  (cytosol)
   Genes: WP_071433991.1 or WP_071433993.1

21. Glycogen synthase (ADPGlc) (GLCS1), EC 2.4.1.21
   ADPglucose => ADP + Glycogen + H+  (cytosol)
   Genes: WP_071433989.1

22. Glycogen phosphorylase (GLCP)
   Glycogen + Phosphate => D-Glucose 1-phosphate  (cytosol)
   Genes: WP_071429242.1 or WP_071430208.1 or WP_071433995.1